Peptidoglycan biosynthesis in Ligilactobacillus apodemi DSM 16634 = JCM 16172

Class: Cell wall biogenesis. Proteins placed by automatic annotation (unreviewed entries).

Member: D-alanine--D-alanine ligase (EC 6.3.2.4). Genes: ddl (FC32_GL001467, A0A0R1TSG2)
  2 D-alanine + ATP = D-alanyl-D-alanine + ADP + phosphate + H(+) [RHEA:11224]
Member: UDP-N-acetylmuramate dehydrogenase (EC 1.3.1.98). Genes: murB (FC32_GL001996, A0A0R1TZJ9)
  UDP-N-acetyl-alpha-D-muramate + NADP(+) = UDP-N-acetyl-3-O-(1-carboxyvinyl)-alpha-D-glucosamine + NADPH + H(+) [RHEA:12248]
Member: glutamate racemase (EC 5.1.1.3). Genes: murI (FC32_GL001153, A0A0R1TR15)
  L-glutamate = D-glutamate [RHEA:12813]
Member: UDP-N-acetylmuramoyl-L-alanine--D-glutamate ligase (EC 6.3.2.9). Genes: murD (FC32_GL001429, A0A0R1TZV1)
  UDP-N-acetyl-alpha-D-muramoyl-L-alanine + D-glutamate + ATP = UDP-N-acetyl-alpha-D-muramoyl-L-alanyl-D-glutamate + ADP + phosphate + H(+) [RHEA:16429]
Member: UDP-N-acetylglucosamine 1-carboxyvinyltransferase (EC 2.5.1.7). Genes: murA (FC32_GL001488, A0A0R1TS50), murA (FC32_GL000614, A0A0R1TT16)
  phosphoenolpyruvate + UDP-N-acetyl-alpha-D-glucosamine = UDP-N-acetyl-3-O-(1-carboxyvinyl)-alpha-D-glucosamine + phosphate [RHEA:18681]
Member: phospho-N-acetylmuramoyl-pentapeptide-transferase (EC 2.7.8.13). Genes: mraY (FC32_GL001430, A0A0R1TRX4)
  UDP-N-acetyl-alpha-D-muramoyl-L-alanyl-gamma-D-glutamyl-L-lysyl-D-alanyl-D-alanine + di-trans,octa-cis-undecaprenyl phosphate = Mur2Ac(oyl-L-Ala-gamma-D-Glu-L-Lys-D-Ala-D-Ala)-di-trans,octa-cis-undecaprenyl diphosphate + UMP [RHEA:21920]
Member: undecaprenyldiphospho-muramoylpentapeptide beta-N-acetylglucosaminyltransferase (EC 2.4.1.227). Genes: murG (FC32_GL001428, A0A0R1TVB3)
  Mur2Ac(oyl-L-Ala-gamma-D-Glu-L-Lys-D-Ala-D-Ala)-di-trans,octa-cis-undecaprenyl diphosphate + UDP-N-acetyl-alpha-D-glucosamine = beta-D-GlcNAc-(1->4)-Mur2Ac(oyl-L-Ala-gamma-D-Glu-L-Lys-D-Ala-D-Ala)-di-trans,octa-cis-undecaprenyl diphosphate + UDP + H(+) [RHEA:23192]
Member: UDP-N-acetylmuramate--L-alanine ligase (EC 6.3.2.8). Genes: FC32_GL000878 (A0A0R1TTQ2)
  UDP-N-acetyl-alpha-D-muramate + L-alanine + ATP = UDP-N-acetyl-alpha-D-muramoyl-L-alanine + ADP + phosphate + H(+) [RHEA:23372]
Member: UDP-N-acetylmuramoyl-tripeptide--D-alanyl-D-alanine ligase (EC 6.3.2.10). Genes: murF (FC32_GL000371, A0A0R1TU80)
  D-alanyl-D-alanine + UDP-N-acetyl-alpha-D-muramoyl-L-alanyl-gamma-D-glutamyl-meso-2,6-diaminopimelate + ATP = UDP-N-acetyl-alpha-D-muramoyl-L-alanyl-gamma-D-glutamyl-meso-2,6-diaminopimeloyl-D-alanyl-D-alanine + ADP + phosphate + H(+) [RHEA:28374]
  UDP-N-acetyl-alpha-D-muramoyl-L-alanyl-gamma-D-glutamyl-L-lysine + D-alanyl-D-alanine + ATP = UDP-N-acetyl-alpha-D-muramoyl-L-alanyl-gamma-D-glutamyl-L-lysyl-D-alanyl-D-alanine + ADP + phosphate + H(+) [RHEA:16085]
Member: lipid II isoglutaminyl synthase (glutamine-hydrolyzing) (EC 6.3.5.13); glutaminase (EC 3.5.1.2). Genes: gatD (FC32_GL001503, A0A0R1U3C1)
  beta-D-GlcNAc-(1->4)-Mur2Ac(oyl-L-Ala-gamma-D-Glu-L-Lys-D-Ala-D-Ala)-di-trans,octa-cis-undecaprenyl diphosphate + L-glutamine + ATP + H2O = beta-D-GlcNAc-(1->4)-Mur2Ac(oyl-L-Ala-D-isoglutaminyl-L-Lys-D-Ala-D-Ala)-di-trans,octa-cis-undecaprenyl diphosphate + L-glutamate + ADP + phosphate + H(+) [RHEA:57928]
  L-glutamine + H2O = L-glutamate + NH4(+) [RHEA:15889]
Member: lipid II isoglutaminyl synthase (glutamine-hydrolyzing) (EC 6.3.5.13). Genes: murT (FC32_GL001502, A0A0R1TYP1)
  beta-D-GlcNAc-(1->4)-Mur2Ac(oyl-L-Ala-gamma-D-Glu-L-Lys-D-Ala-D-Ala)-di-trans,octa-cis-undecaprenyl diphosphate + L-glutamine + ATP + H2O = beta-D-GlcNAc-(1->4)-Mur2Ac(oyl-L-Ala-D-isoglutaminyl-L-Lys-D-Ala-D-Ala)-di-trans,octa-cis-undecaprenyl diphosphate + L-glutamate + ADP + phosphate + H(+) [RHEA:57928]
  beta-D-GlcNAc-(1->4)-Mur2Ac(oyl-L-Ala-gamma-D-Glu-L-Lys-D-Ala-D-Ala)-di-trans,octa-cis-undecaprenyl diphosphate + ATP = beta-D-GlcNAc-(1->4)-Mur2Ac(oyl-L-Ala-gamma-D-O-P-Glu-L-Lys-D-Ala-D-Ala)-di-trans,octa-cis-undecaprenyl diphosphate + ADP [RHEA:59488]
  beta-D-GlcNAc-(1->4)-Mur2Ac(oyl-L-Ala-gamma-D-O-P-Glu-L-Lys-D-Ala-D-Ala)-di-trans,octa-cis-undecaprenyl diphosphate + NH4(+) = beta-D-GlcNAc-(1->4)-Mur2Ac(oyl-L-Ala-D-isoglutaminyl-L-Lys-D-Ala-D-Ala)-di-trans,octa-cis-undecaprenyl diphosphate + phosphate + H(+) [RHEA:57932]
Other members. Genes: FC32_GL001191 (A0A0R1TYK5), FC32_GL000173 (A0A0R1U164), FC32_GL000174 (A0A0R1U5L4), murE (FC32_GL001622, A0A0R1U7Z4), FC32_GL001821 (A0A0R1U8H1)
